MapMan bin: Protein homeostasis > ubiquitin-proteasome system > N-degron pathways > Ac/N-degron pathway > Doa10 E3 ubiquitin ligase complex > E2 ubiquitin-conjugating component Ubc33/34
Species: Cucumis sativus
Database: MapMan bin assignment (MapMan store resource 536)
Identifier: 19.2.1.1.1.3
Parent bin: Protein homeostasis > ubiquitin-proteasome system > N-degron pathways > Ac/N-degron pathway > Doa10 E3 ubiquitin ligase complex

Genes assigned to this bin (1):
- csav3_3g031050
